Sulfur metabolism - Biomphalaria glabrata (bloodfluke planorb)
KEGG pathway bgt00920
Organism: Biomphalaria glabrata (bloodfluke planorb) (Eukaryotes > Animals > other Protostomes > Mollusks)
Genes are placed on KEGG's reference pathway by orthology. The organism may not use every step.
Only part of this genome's gene assignments is listed here.
Class: Metabolism > Energy metabolism

## Reactions
  Sulfate <=> Adenylyl sulfate. ATP + Sulfate <=> Diphosphate + Adenylyl sulfate (R00529, EC 2.7.7.4). Catalysed by 3'-phosphoadenosine 5'-phosphosulfate synthase: 106056096.
  Adenylyl sulfate => 3'-Phosphoadenylyl sulfate. ATP + Adenylyl sulfate <=> ADP + 3'-Phosphoadenylyl sulfate (R00509, EC 2.7.1.25). Catalysed by 3'-phosphoadenosine 5'-phosphosulfate synthase: 106056096.
  O-Acetyl-L-serine + Hydrogen sulfide => L-Cysteine. O-Acetyl-L-serine + Hydrogen sulfide <=> L-Cysteine + Acetate (R00897, EC 2.5.1.47). Catalysed by cysteine synthase: 106061328.
  3'-Phosphoadenylyl sulfate => Adenylyl sulfate. 3'-Phosphoadenylyl sulfate + H2O <=> Adenylyl sulfate + Orthophosphate (R00508, EC 3.1.3.7). Catalysed by 3'(2'), 5'-bisphosphate nucleotidase: 106056967; Golgi-resident PAP phosphatase: 106066115.
  Sulfite => Sulfate. Sulfite + Oxygen + H2O <=> Sulfate + Hydrogen peroxide (R00533, EC 1.8.3.1). Catalysed by sulfite oxidase: 106077010.
  Hydrogen sulfide => S-Sulfanylglutathione. Hydrogen sulfide + Glutathione + Quinone <=> S-Sulfanylglutathione + Hydroquinone (R11929, EC 1.8.5.8). Catalysed by eukaryotic sulfide quinone oxidoreductase: 106071872.
  S-Sulfanylglutathione => Sulfite. S-Sulfanylglutathione + Oxygen + H2O <=> Glutathione + Sulfite (R08678, EC 1.13.11.18). Catalysed by sulfur dioxygenase: 106064347.
  Methanethiol => Hydrogen sulfide. Methanethiol + Oxygen + H2O <=> Hydrogen sulfide + Formaldehyde + Hydrogen peroxide (R01851, EC 1.8.3.4). Catalysed by methanethiol oxidase: 106057747.
